Organism: Neoasaia chiangmaiensis NBRC 101099, genome GCF_002005465.1 (Alphaproteobacteria); 1 of 26 orthologous groups of one pathway present.

- PsbJ, Photosystem II reaction center protein J, PsbJ (COG5724): A0U93_RS05635 (WP_077806479.1, 144 aa)
Not found in this genome: PsbA (COG5716), PsbB (COG5717), PsbC (COG5718), PsbD (COG5719), PsbE (COG5720), PsbF (COG5721), PsbH (COG5722), PsbI (COG5723), PsbK (COG5725), PsbL (COG5726), PsbM (COG5727), PsbN (COG5728), PsbO (COG5729), PsbP (COG5730), PsbT (COG5731), PsbW (COG5732), PsbX (COG5733), PsbY (COG5734), PsbZ (COG5735), Psb27 (COG5736), PsbU (COG5737), PsbV (COG5738), PsbQ (COG5739), THF1 (COG5740), Ycf12 (COG5741)

Pathway or system: Photosystem II.
